Organism: Pyrococcus abyssi GE5 Orsay, genome GCF_000195935.2 (Euryarchaeota); 1 of 8 orthologous groups of one pathway present.

- RpiA, Ribose 5-phosphate isomerase A (COG0120; EC 5.3.1.6): PAB_RS04110 (WP_010867895.1, 229 aa)
  aldehydo-D-ribose 5-phosphate = D-ribulose 5-phosphate
Not found in this genome: Zwf (COG0364), Pgl (COG0363), Gnd (COG0362), Rpe (COG0036), RpiB (COG0698), TktA (COG0021), TalB (COG0176)

Pathway or system: Pentose phosphate pathway.
